jasmonoyl-amino acid conjugates biosynthesis II

Organism: Ananas comosus
Source: PineappleCyc enzyme list, placed on PMN pathways by enzyme name (computationally predicted pathway/genome database)

Reaction steps:
1. a jasmonate + L-leucine + ATP => a jasmonoyl-L-leucine + AMP + diphosphate (EC 6.3; RXN-10459)
   enzyme: jasmonoyl-leucine synthetase, encoded by Aco009148, Aco005530, Aco010717
2. a jasmonate + L-valine + ATP => a jasmonoyl-L-valine + AMP + diphosphate (EC 6.3; RXN-10457)
   enzyme: jasmonoyl-valine synthetase, encoded by Aco009148, Aco005530, Aco010717
3. a jasmonate + L-isoleucine + ATP => a jasmonoyl-L-isoleucine + AMP + diphosphate (EC 6.3; RXN-10455)
   enzyme: jasmonyl-isoleucine synthetase, encoded by Aco009148, Aco005530, Aco010717
   follows step 1
4. a jasmonate + L-glutamine + ATP => a jasmonoyl-glutamine + AMP + diphosphate (EC 6.3; RXN-10449)
   no enzyme is linked to this step in the database
   follows step 1, 2

Genes (3): Aco009148, Aco005530, Aco010717

Identifier: PWY-6233
Synonyms: jasmonate-amino acid conjugates biosynthesis; JA-amino acid conjugates biosynthesis; jasmonic acid-amino acid conjugates biosynthesis; jasmonoyl-amino acid biosynthesis; jasmonyl-amino acid conjugates biosynthesis
Pathway class: Jasmonate Biosynthesis
Linked pathways: a jasmonate -> jasmonic acid biosynthesis; (-)-jasmonate -> jasmonic acid biosynthesis
Evidence in the reference record: computational

Summary (from the reference record of this pathway):
Jasmonates an important class of compounds related to jasmonic acid, are found throughout the plant kingdom as well as in fungi [PMID 17513307]. These compounds may participate in a number of biological processes including resistance to herbivores and some pathogens, protection against ozone, senescence, and reproductive development (reviewed in [PMID 19025383, 17513307]). Many different jasmonate precursors and jasmonate derivatives have biological activity, including jasmonyl (JA)-amino acid conjugates. Different species may have a different array of JA-amino acid conjugates, and the biological activity of each compound may differ between species. For example, jasmonyl-isoleucine (JA-Ile) has been shown to have biological activity in a number of different plants, including Arabidopsis thaliana [PMID 15258265, 18247047], Nicotiana attenuata[PMID 17273867, 17085687], Achyranthes bidentata [PMID 18812165], barley [PMID 9315685], tomato [PMID 18458331], rice [PMID 9013895] and others. In Arabidopsis thaliana, JA-Ile promotes the interaction between COI1 (an F-box) protein and the JAZ1 repressor protein. In this manner, JA-Ile is believed to help destabilize the JAZ1 repressor and thereby promote JA-responsive transcription [PMID 17637677]. COI1 and JAZ homologs have been found in other plants, such as tomato, where they also bind in a JA-Ile-dependent manner, [PMID 18458331], indicating that JA-Ile might have a similar function in other plant species. Additional studies in Arabidopsis thaliana suggest that the specific isomeric forms of the same jasmonate can have very different biological effects [PMID 19349968]. Interestingly, in Polygonum longisetum, a weed commonly found in Japan, a treatment of 100 uM JA-Ile fails to stimulate the normal JA-responsive emissions of volatile sesquiterpenes indicating that even JA-Ile may not be similarly effective in all plants. Other differences in biological activity have been observed across species for many other conjugates including JA-ACC, JA-leucine, and JA-valine. In N.attenuata, jasmonate signaling is an important part of the response to herbivory [PMID 17513307]. The level of JA as well as JA-Ile, JA-Leu, JA-Val, and JA-Gln all rise in response to wounding and treatment with oral secretions from the herbivorous tobacco hornworm. On the other hand, JA-Trp, JA-Met, and JA-ACC have not been detected in this species [PMID 17513307]. JA-Ile is involved in herbivore resistance [PMID 17085687], but JA-Val and JA-Leu do not appear to stimulate herbivore defense responses [PMID 18065562]. It is unclear whether these are storage forms of JA or catabolic intermediates. Another important phytohormone, indole-3-acetic acid (IAA), can be conjugated with several amino acids, as shown in the indole-3-acetate inactivation VIII pathway for Arabidopsis thaliana. Some of these compounds, such as IAA-aspartate are targeted for further breakdown ([PMID 9733548], (see indole-3-acetate inactivation IV), while others, such as, IAA-alanine may serve as storage forms. A family of amido hydrolases can release free, active IAA from some of these "storage" IAA conjugates [PMID 7792259, 10072397]. But, to date, no JA-amido hydrolases (that can release free JA from the amino acid conjugates) have been identified in plants. However, this enzymatic activity has been detected in the fungus, Botryodiplodia theobromae [PMID 9141491]. Further work will be required to determine the metabolic and functional fate of the "inactive" JA-amino acid conjugates identified in N. attenuata. Reduced levels of JAR4 and JAR6 transcripts lead to lower levels of JA-Ile, JA-Leu, and JA-Val, suggesting that the in vivo synthesis of these compounds requires these enzymes. JA-Gln levels are not affected in these mutants, indicating that at least one other enzyme capable of generating jasmonyl-amino acid conjugates exists in this species [PMID 17273867, 17085687].
